Organism: Adlercreutzia mucosicola. Proteins placed by automatic annotation (unreviewed entries).

Member: 3-oxoacyl-[acyl-carrier-protein] reductase (EC 1.1.1.100). Genes: fabG (GKZ27_10780, A0A6N8JQ32)
  a (3R)-hydroxyacyl-[ACP] + NADP(+) = a 3-oxoacyl-[ACP] + NADPH + H(+) [RHEA:17397]
Member: beta-ketoacyl-[acyl-carrier-protein] synthase I (EC 2.3.1.41); beta-ketoacyl-[acyl-carrier-protein] synthase II (EC 2.3.1.179). Genes: fabF (GKZ27_10775, A0A6N8JRZ2)
  a fatty acyl-[ACP] + malonyl-[ACP] + H(+) = a 3-oxoacyl-[ACP] + holo-[ACP] + CO2 [RHEA:22836]
  (9Z)-hexadecenoyl-[ACP] + malonyl-[ACP] + H(+) = 3-oxo-(11Z)-octadecenoyl-[ACP] + holo-[ACP] + CO2 [RHEA:55040]
Other members. Genes: accB (GKZ27_06690, A0A6N8JMN4)

Pathway: fatty acid biosynthesis (lipid metabolism) in Adlercreutzia mucosicola.
